L-phenylalanine degradation in Epilithonimonas zeae

Class: Amino-acid degradation. Proteins placed by automatic annotation (unreviewed entries).

Other members. Genes: SAMN05444409_3672 (A0A1N6JPZ0)
